Valine, leucine, and isoleucine metabolism in Bosea thiooxidans DSM 9653
Subsystem of AGORA2 Bosea thiooxidans DSM 9653, a genome-scale metabolic model of Bosea thiooxidans DSM 9653, version 2.01. It holds 40 reactions and 53 genes.

1. (R)-2,3-Dihydroxy-3-methylpentanoate:NADP+ oxidoreductase, EC 1.1.1.86
   (R)-2,3-Dihydroxy-3-methylpentanoate + NADP+ <-> (R)-3-Hydroxy-3-methyl-2-oxopentanoate + H+ + NADPH  (cytosol)
   Genes: B5Y19_RS00715

2. (S)-2-Aceto-2-hydroxybutanoate isomerase, EC 1.1.1.86, 5.4.99.3
   (S)-2-Aceto-2-hydroxybutanoate <-> (R)-3-Hydroxy-3-methyl-2-oxopentanoate  (cytosol)
   Genes: B5Y19_RS00715

3. (S)-2-methylbutanoyl-CoA:enzyme N6-(dihydrolipoyl)lysine S-(2-methylbutanoyl)transferase, EC 2.3.1.168
   2-methylbutanoyl-CoA(4-) + dihydrolipoamide <-> S-(2-Methylbutanoyl)-dihydrolipoamide + CoA  (cytosol)
   Genes: B5Y19_RS22270

4. 3-methylbutanoyl-CoA:enzyme N6-(dihydrolipoyl)lysine, EC 2.3.1.168
   dihydrolipoamide + Isovaleryl-CoA <-> S-(2-Methylbutanoyl)-dihydrolipoamide + CoA  (cytosol)
   Genes: B5Y19_RS22270

5. LPAMMBT2, EC 1.2.4.4
   2-Methyl-1-hydroxybutyl-TPP + lipoamide <-> S-(2-Methylbutanoyl)-dihydrolipoamide + Thiamine diphosphate  (cytosol)
   Genes: B5Y19_RS22260 and B5Y19_RS22265

6. Branched-chain alpha-keto acid dehydrogenase, E1 component, beta subunit (EC 1.2.4.4)
   3-methyl-2-oxobutanoate + H+ + Thiamine diphosphate -> 2-Methyl-1-hydroxypropyl-TPP + CO2  (cytosol)
   Genes: B5Y19_RS22260 and B5Y19_RS22265

7. LPAMMPT, EC 1.2.4.4
   2-Methyl-1-hydroxypropyl-TPP + lipoamide <-> S-(2-Methylpropanoyl)-dihydrolipoamide + Thiamine diphosphate  (cytosol)
   Genes: B5Y19_RS22260 and B5Y19_RS22265

8. 2-methylpropanoyl-coa[c]:enzyme N6-(dihydrolipoyl)lysine, EC 2.3.1.168
   dihydrolipoamide + isobutyryl-CoA(4-) <-> S-(2-Methylpropanoyl)-dihydrolipoamide + CoA  (cytosol)
   Genes: B5Y19_RS22270

9. 3 methyl 2 oxopentanoate decarboxylase, EC 1.2.4.4
   3-methyl-2-oxopentanoate + H+ + Thiamine diphosphate -> 2-Methyl-1-hydroxybutyl-TPP + CO2  (cytosol)
   Genes: B5Y19_RS22260 and B5Y19_RS22265

10. 4-methyl-2-oxopentanoate decarboxylase, EC 1.2.4.4
   4-methyl-2-oxopentanoate + H+ + Thiamine diphosphate -> 3-Methyl-1-hydroxybutyl-TPP + CO2  (cytosol)
   Genes: B5Y19_RS22265 and B5Y19_RS22260

11. LPAMMBT, EC 1.2.4.4
   3-Methyl-1-hydroxybutyl-TPP + lipoamide <-> S-(3-Methylbutanoyl)-dihydrolipoamide + Thiamine diphosphate  (cytosol)
   Genes: B5Y19_RS22265 and B5Y19_RS22260

12. (S)-2-Aceto-2-hydroxybutanoate pyruvate-lyase (carboxylating), EC 2.2.1.6
   2-Oxobutanoate + Hydroxy ethyl Thiamin diphosphate <-> (S)-2-Aceto-2-hydroxybutanoate + Thiamine diphosphate  (cytosol)
   Genes: B5Y19_RS00740 and (B5Y19_RS00755 or B5Y19_RS21560)

13. pyruvatethiamin diphosphate acetaldehydetransferase, EC 2.2.1.6
   H+ + Pyruvate + Thiamine diphosphate -> CO2 + Hydroxy ethyl Thiamin diphosphate  (cytosol)
   Genes: ((B5Y19_RS00755 or B5Y19_RS21560) and B5Y19_RS00740) or B5Y19_RS11175 or (B5Y19_RS06375 and B5Y19_RS06380)

14. 2-Acetolactate pyruvate-lyase (carboxylating), EC 2.2.1.6
   (S)-2-Acetolactate + Thiamine diphosphate <-> Hydroxy ethyl Thiamin diphosphate + Pyruvate  (cytosol)
   Genes: (B5Y19_RS21560 or B5Y19_RS00755) and B5Y19_RS00740

15. Valine-pyruvate aminotransferase, reversible, EC 2.6.1.66
   Pyruvate + L-valine <-> 3-methyl-2-oxobutanoate + L-alanine  (cytosol)
   Genes: B5Y19_RS06150

16. 3-methyl-2-oxobutanoate synthase, EC 2.3.3.13, 4.1.3.12
   3-Carboxy-3-hydroxy-4-methylpentanoate + CoA + H+ <-> 3-methyl-2-oxobutanoate + Acetyl-CoA + H2O  (cytosol)
   Genes: B5Y19_RS00615

17. Valine Transaminase, EC 2.6.1.42, 2.6.1.6
   2-Oxoglutarate + L-valine <-> 3-methyl-2-oxobutanoate + L-glutamate  (cytosol)
   Genes: B5Y19_RS02395 or B5Y19_RS14800

18. Isoleucine Transaminase, EC 2.6.1.42
   2-Oxoglutarate + L-isoleucine <-> 3-methyl-2-oxopentanoate + L-glutamate  (cytosol)
   Genes: B5Y19_RS02395 or B5Y19_RS14800

19. Leucine Transaminase, EC 2.6.1.42, 2.6.1.6, 2.6.1.67
   2-Oxoglutarate + L-leucine <-> 4-methyl-2-oxopentanoate + L-glutamate  (cytosol)
   Genes: B5Y19_RS02395 or B5Y19_RS14800

20. Lipoamide synthase, EC 1.2.4.1
   S-Acetyldihydrolipoamide + Thiamine diphosphate -> Hydroxy ethyl Thiamin diphosphate + lipoamide  (cytosol)
   Genes: B5Y19_RS11175 or (B5Y19_RS06380 and B5Y19_RS06375)

21. (S)-2-methylbutanoyl-coa[c]:acceptor 2,3-oxidoreductase, EC 1.3.8.1, 1.3.8.7, 1.3.99.12
   2-methylbutanoyl-CoA(4-) + FAD <-> 2-methylcrotonoyl-CoA(4-) + FADH2  (cytosol)
   Genes: B5Y19_RS09640

22. 3-hydroxyisobutyryl-CoA hydrolase, EC 3.1.2.4
   (S)-3-Hydroxyisobutyryl-CoA + H2O -> 3-hydroxy-2-methylpropanoate + CoA + H+  (cytosol)
   Genes: B5Y19_RS18410

23. 3 hydroxyisobutyrate dehydrogenase, EC 1.1.1.31
   3-hydroxy-2-methylpropanoate + NAD+ -> 2-methyl-3-oxopropanoate + H+ + NADH  (cytosol)
   Genes: (B5Y19_RS11500 or B5Y19_RS09645) or (B5Y19_RS24360 or B5Y19_RS01155 or B5Y19_RS03360 or B5Y19_RS08905 or B5Y19_RS21590 or B5Y19_RS23870 or B5Y19_RS15630)

24. methylmalonate-semialdehyde dehydrogenase, EC 1.2.1.27
   2-methyl-3-oxopropanoate + CoA + NAD+ -> CO2 + NADH + Propanoyl-CoA  (cytosol)
   Genes: B5Y19_RS09635

25. (S)-2-methylbutanoyl-CoA:oxygen 2,3-oxidoreductase, EC 1.3.8.1
   2 2-methylbutanoyl-CoA(4-) + O2 -> 2 2-methylcrotonoyl-CoA(4-) + 2 H2O  (cytosol)
   Genes: B5Y19_RS19700 or B5Y19_RS11025 or B5Y19_RS21655 or B5Y19_RS09190 or B5Y19_RS05630 or B5Y19_RS11885 or B5Y19_RS09850 or B5Y19_RS18870

26. 3-Methylbutanoyl-CoA:(acceptor) 2,3-oxidoreductase, EC 1.3.8.4
   FAD + Isovaleryl-CoA <-> 3-methylbut-2-enoyl-CoA(4-) + FADH2  (cytosol)
   Genes: B5Y19_RS15170

27. Methylcrotonyl-CoA carboxylase, EC 6.4.1.4
   3-methylbut-2-enoyl-CoA(4-) + ATP + Bicarbonate <-> trans-3-methylglutaconyl-CoA(5-) + ADP + H+ + phosphate  (cytosol)
   Genes: (B5Y19_RS15255 or B5Y19_RS09200) or ((B5Y19_RS15220 or B5Y19_RS09195) and unknown gene)

28. acyl-CoA dehydrogenase (Isobutiryl-CoA), EC 1.3.8.1
   2 isobutyryl-CoA(4-) + O2 -> 2 2-Methylprop-2-enoyl-CoA + 2 H2O  (cytosol)
   Genes: B5Y19_RS09190 or B5Y19_RS19700 or B5Y19_RS21655 or B5Y19_RS11025 or B5Y19_RS05630 or B5Y19_RS09850 or B5Y19_RS11885 or B5Y19_RS18870

29. 2-Methylpropanoyl-coa[c]:(acceptor) 2,3-oxidoreductase, EC 1.3.8.1, 1.3.8.7, 1.3.99.12
   FAD + isobutyryl-CoA(4-) <-> 2-Methylprop-2-enoyl-CoA + FADH2  (cytosol)
   Genes: B5Y19_RS09640

30. dihydroxy-acid dehydratase (2,3-dihydroxy-3-methylbutanoate), EC 4.2.1.9
   (R)-2,3-Dihydroxy-3-methylbutanoate -> 3-methyl-2-oxobutanoate + H2O  (cytosol)
   Genes: B5Y19_RS06930 or B5Y19_RS21600 or B5Y19_RS22500 or B5Y19_RS22800

31. Dihydroxy-acid dehydratase (2,3-dihydroxy-3-methylpentanoate), EC 4.2.1.9
   (R)-2,3-Dihydroxy-3-methylpentanoate -> 3-methyl-2-oxopentanoate + H2O  (cytosol)
   Genes: B5Y19_RS21600 or B5Y19_RS22800 or B5Y19_RS22500 or B5Y19_RS06930

32. 3-isopropylmalate dehydrogenase (EC 1.1.1.85)
   3-Carboxy-2-hydroxy-4-methylpentanoate + NAD+ <-> 3-Carboxy-4-methyl-2-oxopentanoate + H+ + NADH  (cytosol)
   Genes: B5Y19_RS01970

33. 3-isopropylmalate dehydratase, EC 4.2.1.33
   3-Carboxy-2-hydroxy-4-methylpentanoate <-> 2-Isopropylmaleate + H2O  (cytosol)
   Genes: (B5Y19_RS03165 or B5Y19_RS02160) or (B5Y19_RS02145 or B5Y19_RS03170) or ((B5Y19_RS02160 or B5Y19_RS03165) and (B5Y19_RS03170 or B5Y19_RS02145))

34. 2-isopropylmalate hydratase, EC 4.2.1.33
   2-Isopropylmaleate + H2O <-> 3-Carboxy-3-hydroxy-4-methylpentanoate  (cytosol)
   Genes: (B5Y19_RS02160 or B5Y19_RS03165) or (B5Y19_RS03170 or B5Y19_RS02145) or ((B5Y19_RS02160 or B5Y19_RS03165) and (B5Y19_RS03170 or B5Y19_RS02145))

35. ketol-acid reductoisomerase (2,3-dihydroxy-3-methylbutanoate), EC 1.1.1.86
   (R)-2,3-Dihydroxy-3-methylbutanoate + NADP+ <-> (S)-2-Acetolactate + H+ + NADPH  (cytosol)
   Genes: B5Y19_RS00715

36. (S)-2-Acetolactate isomerase, EC 5.4.99.3, 1.1.1.86
   (S)-2-Acetolactate <-> 2-Oxo-3-hydroxyisovalerate  (cytosol)
   Genes: B5Y19_RS00715

37. ketol-acid reductoisomerase (2,3-dihydroxy-3-methylbutanoate), EC 1.1.1.86
   (R)-2,3-Dihydroxy-3-methylbutanoate + NADP+ <-> 2-Oxo-3-hydroxyisovalerate + H+ + NADPH  (cytosol)
   Genes: B5Y19_RS00715

38. 2-Methylacetyl-CoA thiolase, EC 2.3.1.16
   2-methylacetoacetyl-CoA(4-) + CoA -> Acetyl-CoA + Propanoyl-CoA  (cytosol)
   Genes: B5Y19_RS08910 or B5Y19_RS03345 or B5Y19_RS23690

39. methylmalonate-semialdehyde dehydrogenase (malonic semialdehyde), EC 1.2.1.27
   CoA + 3-oxopropanoate + NAD+ -> Acetyl-CoA + CO2 + NADH  (cytosol)
   Genes: B5Y19_RS09635

40. 3-oxoacid CoA-transferase (Succinyl-CoA: acetoacetate), EC 2.8.3.5
   Acetoacetate + Succinyl-CoA -> Acetoacetyl-CoA + Succinate  (cytosol)
   Genes: B5Y19_RS05250 or B5Y19_RS05255